Beta-alanine biosynthesis I

Organism: Malus domestica
Source: Plant Reactome R-MDO-1119567; GO: beta-alanine biosynthetic process (GO:0019483)

Inferred computationally, by protein orthology, from the curated rice pathway; names of forms and residue numbers follow that pathway's proteins.

Parent pathway: Amino acid biosynthesis

Steps, following the curated links (steps without a link are placed after those that make their inputs):

Step 1: Conversion of spermidine to spermine
SPM + H2O2 + 3-aminopropionaldehyde -> O2 + SPN + H2O
Location: cytosol
Enzyme or catalyst: Homologues of PAO1 [plasma membrane], spermine oxidase activity (EC 1.5.3.16)
Where:
  SPM = spermidine(3+)
  3-aminopropionaldehyde = 3-aminopropanal
  SPN = spermine(4+)
  Homologues of PAO1 = any of LOC103406811, MD15G0180500

Step 2: Conversion of spermine to spermidine
SPN + O2 + H2O -> SPM + H2O2 + 3-aminopropionaldehyde
Location: cytosol
Enzyme or catalyst: Homologues of PAO6 [plasma membrane], spermine oxidase activity (EC 1.5.3.16)
Where:
  Homologues of PAO6 = any of MD02G0255900, LOC103438425

Step 3: Conversion of spermidine to 1,3-diaminopropane
H2O + hydrogen acceptor + SPM -> hydrogen donor + 4-aminobutanal + 1,3-diaminopropane
Location: cytosol
Enzyme or catalyst: Homologues of PAO6 [plasma membrane], obsolete spermidine oxidase (propane-1,3-diamine-forming) activity (EC 1.5.3.14)
Where:
  1,3-diaminopropane = trimethylenediamine
Leads to: step 4

Step 4: Conversion of 1,3-diaminopropane to 3-aminopropionaldehyde
1,3-diaminopropane + H2O + O2 -> 3-aminopropionaldehyde + NH3 + H2O2
Location: cytosol
Enzyme or catalyst: Amine oxidase, primary methylamine oxidase activity (EC 1.4.3.21)
Where:
  Amine oxidase = any of Homologues of Amine oxidase, MD13G0090000
  Homologues of Amine oxidase = any of LOC103438321, MD16G0169400, MD16G0168900
Leads to: step 5

Step 5: Conversion of 3-aminopropionaldehyde to beta-alanine
3-aminopropionaldehyde + NAD(P)+ + H2O -> b-Ala + NAD(P)H
Location: cytosol
Enzyme or catalyst: Homologues of Aldehyde dehydrogenase, aldehyde dehydrogenase (NAD+) activity (EC 1.2.1.3)
Where:
  NAD(P)+ = any of NAD+, NADP+
  b-Ala = beta-alanine zwitterion
  NAD(P)H = any of NADH, NADPH
  Homologues of Aldehyde dehydrogenase = any of MD15G0192600, MD02G0079200
Leads on, in another pathway, to: Beta-alanine methylation (in Beta-alanine betaine biosynthesis); Beta-alanine betaine biosynthesis

Members (10): LOC103406811, LOC103438321, LOC103438425, MD02G0079200, MD02G0255900, MD13G0090000, MD15G0180500, MD15G0192600, MD16G0168900, MD16G0169400